Organism: Arabidopsis thaliana
Source: MapMan bin assignment (MapMan store resource 532)

Catalytic component SEC11 (2):
- AT1G52600 (Peptidase S24/S26A/S26B/S26C family protein)
- AT3G15710 (Peptidase S24/S26A/S26B/S26C family protein)

Component SPCs1 (2):
AT4G40042, AT2G22425

Component SPCs2 (2):
- AT2G39960 (Microsomal signal peptidase 25 kDa subunit (SPC25))
- AT4G04200 (Microsomal signal peptidase 25 kDa subunit (SPC25))

Component SPCs3 (2):
AT5G27430, AT3G05230

MapMan bin: Protein modification > targeting peptide maturation > endomembrane system > SPC endoplasmic signal peptidase complex
Identifier: 18.11.1.1
Parent bin: Protein modification > targeting peptide maturation > endomembrane system
Child terms with annotated genes: Protein modification > targeting peptide maturation > endomembrane system > SPC endoplasmic signal peptidase complex > catalytic component SEC11 (2); Protein modification > targeting peptide maturation > endomembrane system > SPC endoplasmic signal peptidase complex > component SPCs1 (2); Protein modification > targeting peptide maturation > endomembrane system > SPC endoplasmic signal peptidase complex > component SPCs2 (2); Protein modification > targeting peptide maturation > endomembrane system > SPC endoplasmic signal peptidase complex > component SPCs3 (2)
